iMM1865 (Mouse-GEM): Keratan sulfate synthesis
Organism: Mus musculus
22 reactions and 19 genes.

1. Beta-N-acetylglucosaminylglycopeptide beta-1,4-galactosyltransferase, Golgi
   2 Uridine-5'-Diphosphate-D-Galactose + Core 4 => 2 H+ + 2 Uridine Diphosphate + Keratan Sulfate Ii Biosynthesis, Precursor 1  (Golgi)
   Genes: B4galt3 or B4galt2 or B4galt1 or B4galt5

2. Beta-galactoside alpha-2,3-sialyltransferase
   Cytidine-5'-Monophosphate-N-Acetyl-Beta-Neuraminate + Keratan Sulfate Ii Biosynthesis, Precursor 1 => H+ + Keratan Sulfate Ii Boisynthesis, Precursor 2 + Cytidine 5'-Monophosphate  (Golgi)
   Genes: St3gal4 or St3gal1 or St3gal2

3. N-acetyllactosaminide beta-1,3-N-acetylglucosaminyltransferase, Golgi apparatus
   Uridine-5'-Diphosphate-N-Acetyl-Alpha-D-Glucosamine + Keratan Sulfate Ii Boisynthesis, Precursor 2 => H+ + Uridine Diphosphate + Keratan Sulfate Ii Biosynthesis, Precursor 3  (Golgi)
   Genes: B3gnt4 or B3gnt2 or B4gat1 or Qtgal or B3gnt8 or B3gnt7 or B3gnt3

4. Beta-N-acetylglucosaminylglycopeptide beta-1,4-galactosyltransferase, Golgi
   Uridine-5'-Diphosphate-D-Galactose + Keratan Sulfate Ii Biosynthesis, Precursor 3 => H+ + Uridine Diphosphate + Keratan Sulfate Ii Biosynthesis, Precursor 4  (Golgi)
   Genes: B4galt5 or B4galt2 or B4galt3 or B4galt1

5. N-acetyllactosaminide beta-1,3-N-acetylglucosaminyltransferase, Golgi apparatus
   Uridine-5'-Diphosphate-N-Acetyl-Alpha-D-Glucosamine + Keratan Sulfate Ii Biosynthesis, Precursor 4 => H+ + Uridine Diphosphate + Keratan Sulfate Ii Biosynthesis, Precursor 5  (Golgi)
   Genes: B3gnt2 or B4gat1 or B3gnt8 or B3gnt7 or Qtgal or B3gnt4 or B3gnt3

6. Galactose/N-acetylglucosamine 6-O-sulfotransferase, Golgi apparatus
   Keratan Sulfate Ii Biosynthesis, Precursor 5 + 3'-Phosphoadenylyl Sulfate => H+ + Keratan Sulfate Ii Biosynthesis, Precursor 6 + Adenosine 3,5-Bismonophosphate  (Golgi)
   Genes: Chst5 or Chst2 or Chst4

7. Beta-N-acetylglucosaminylglycopeptide beta-1,4-galactosyltransferase, Golgi
   Uridine-5'-Diphosphate-D-Galactose + Keratan Sulfate Ii Biosynthesis, Precursor 6 => H+ + Uridine Diphosphate + Keratan Sulfate Ii Biosynthesis, Precursor 7  (Golgi)
   Genes: B4galt3 or B4galt1 or B4galt2 or B4galt5

8. N-acetyllactosaminide beta-1,3-N-acetylglucosaminyltransferase, Golgi apparatus
   Uridine-5'-Diphosphate-N-Acetyl-Alpha-D-Glucosamine + Keratan Sulfate Ii Biosynthesis, Precursor 7 => H+ + Uridine Diphosphate + Keratan Sulfate Ii Biosynthesis, Precursor 8  (Golgi)
   Genes: B3gnt2 or B4gat1 or B3gnt8 or B3gnt7 or Qtgal or B3gnt4 or B3gnt3

9. Galactose/N-acetylglucosamine 6-O-sulfotransferase, Golgi apparatus
   Keratan Sulfate Ii Biosynthesis, Precursor 8 + 3'-Phosphoadenylyl Sulfate => H+ + Keratan Sulfate Ii Biosynthesis, Precursor 9 + Adenosine 3,5-Bismonophosphate  (Golgi)
   Genes: Chst5 or Chst2 or Chst4

10. Beta-N-acetylglucosaminylglycopeptide beta-1,4-galactosyltransferase, Golgi
   Uridine-5'-Diphosphate-D-Galactose + Keratan Sulfate Ii Biosynthesis, Precursor 9 => H+ + Uridine Diphosphate + Keratan Sulfate Ii Biosynthesis, Precursor 10  (Golgi)
   Genes: B4galt3 or B4galt1 or B4galt2 or B4galt5

11. Galactose/N-acetylglucosamine 6-O-sulfotransferase, Golgi apparatus
   Keratan Sulfate Ii Biosynthesis, Precursor 10 + 3'-Phosphoadenylyl Sulfate => H+ + Adenosine 3,5-Bismonophosphate + Keratan Sulfate Ii (Core 4-Linked)  (Golgi)
   Genes: Chst1 or Chst3

12. Beta-galactoside alpha-2,3-sialyltransferase (core 2)
   Core 2 + Cytidine-5'-Monophosphate-N-Acetyl-Beta-Neuraminate => H+ + Cytidine 5'-Monophosphate + Keratan Sulfate Ii Biosynthesis, Precursor 1  (Golgi)
   Genes: St3gal4 or St3gal1 or St3gal2

13. Beta-N-acetylglucosaminylglycopeptide beta-1,4-galactosyltransferase, Golgi
   Uridine-5'-Diphosphate-D-Galactose + Keratan Sulfate Ii Biosynthesis, Precursor 1 => H+ + Uridine Diphosphate + Keratan Sulfate Ii Biosynthesis, Precursor 2  (Golgi)
   Genes: B4galt3 or B4galt1 or B4galt2 or B4galt5

14. N-acetyllactosaminide beta-1,3-N-acetylglucosaminyltransferase, Golgi apparatus
   Uridine-5'-Diphosphate-N-Acetyl-Alpha-D-Glucosamine + Keratan Sulfate Ii Biosynthesis, Precursor 2 => H+ + Uridine Diphosphate + Keratan Sulfate Ii Biosynthesis, Precursor 3  (Golgi)
   Genes: B4gat1 or B3gnt2 or B3gnt7 or B3gnt8 or Qtgal or B3gnt3 or B3gnt4

15. Beta-N-acetylglucosaminylglycopeptide beta-1,4-galactosyltransferase, Golgi
   Uridine-5'-Diphosphate-D-Galactose + Keratan Sulfate Ii Biosynthesis, Precursor 3 => H+ + Uridine Diphosphate + Keratan Sulfate Ii Biosynthesis, Precursor 4  (Golgi)
   Genes: B4galt3 or B4galt1 or B4galt2 or B4galt5

16. N-acetyllactosaminide beta-1,3-N-acetylglucosaminyltransferase, Golgi apparatus
   Uridine-5'-Diphosphate-N-Acetyl-Alpha-D-Glucosamine + Keratan Sulfate Ii Biosynthesis, Precursor 4 => H+ + Uridine Diphosphate + Keratan Sulfate Ii Biosynthesis, Precursor 5  (Golgi)
   Genes: B3gnt4 or B3gnt8 or B4gat1 or Qtgal or B3gnt7 or B3gnt3 or B3gnt2

17. Galactose/N-acetylglucosamine 6-O-sulfotransferase, Golgi apparatus
   Keratan Sulfate Ii Biosynthesis, Precursor 5 + 3'-Phosphoadenylyl Sulfate => H+ + Keratan Sulfate Ii Biosynthesis, Precursor 6 + Adenosine 3,5-Bismonophosphate  (Golgi)
   Genes: Chst5 or Chst2 or Chst4

18. Beta-N-acetylglucosaminylglycopeptide beta-1,4-galactosyltransferase, Golgi
   Uridine-5'-Diphosphate-D-Galactose + Keratan Sulfate Ii Biosynthesis, Precursor 6 => H+ + Uridine Diphosphate + Keratan Sulfate Ii Biosynthesis, Precursor 7  (Golgi)
   Genes: B4galt3 or B4galt1 or B4galt2 or B4galt5

19. N-acetyllactosaminide beta-1,3-N-acetylglucosaminyltransferase, Golgi apparatus
   Uridine-5'-Diphosphate-N-Acetyl-Alpha-D-Glucosamine + Keratan Sulfate Ii Biosynthesis, Precursor 7 => H+ + Uridine Diphosphate + Keratan Sulfate Ii Biosynthesis, Precursor 8  (Golgi)
   Genes: B3gnt3 or B4gat1 or B3gnt8 or B3gnt2 or B3gnt4 or B3gnt7 or Qtgal

20. Galactose/N-acetylglucosamine 6-O-sulfotransferase, Golgi apparatus
   Keratan Sulfate Ii Biosynthesis, Precursor 8 + 3'-Phosphoadenylyl Sulfate => H+ + Keratan Sulfate Ii Biosynthesis, Precursor 9 + Adenosine 3,5-Bismonophosphate  (Golgi)
   Genes: Chst5 or Chst2 or Chst4

21. Beta-N-acetylglucosaminylglycopeptide beta-1,4-galactosyltransferase, Golgi
   Uridine-5'-Diphosphate-D-Galactose + Keratan Sulfate Ii Biosynthesis, Precursor 9 => H+ + Uridine Diphosphate + Keratan Sulfate Ii Biosynthesis, Precursor 10  (Golgi)
   Genes: B4galt5 or B4galt1 or B4galt2 or B4galt3

22. Galactose/N-acetylglucosamine 6-O-sulfotransferase, Golgi apparatus
   Keratan Sulfate Ii Biosynthesis, Precursor 10 + 3'-Phosphoadenylyl Sulfate => H+ + Adenosine 3,5-Bismonophosphate + Keratan Sulfate Ii (Core 2-Linked)  (Golgi)
   Genes: Chst1 or Chst3

Genes: B3gnt4, B3gnt2, B4gat1, Qtgal, B3gnt8, B3gnt7, B3gnt3, B4galt3, B4galt2, B4galt1, B4galt5, St3gal4, St3gal1, St3gal2, Chst5, Chst2, Chst4, Chst1, Chst3